Organism: Solanum tuberosum
Source: MapMan bin assignment (Mercator4 v7, UniTato)

Genes assigned to this bin (1):
- Soltu.DM.03G020990

MapMan bin: Cellular respiration > oxidative phosphorylation > NADH dehydrogenase complex > non-core modules > alpha subcomplex > component *(NDUFA12/B17-2)
Identifier: 2.4.1.4.1.10
Parent bin: Cellular respiration > oxidative phosphorylation > NADH dehydrogenase complex > non-core modules > alpha subcomplex
